Path2Models BMID000000140792: Methane metabolism
Organism: Drosophila sechellia
19 reactions and 36 genes.
The model assigns no subsystems; reactions are grouped by the KEGG pathway of their KEGG reaction, so a group may be only a fragment of its pathway. Arrows are two-way because the pipeline did not curate directions.

1. D-fructose-1,6-bisphosphate D-glyceraldehyde-3-phosphate-lyase (glycerone-phosphate-forming) (MNXR2184_i), EC 4.1.2.13
   D-fructofuranose 1,6-bisphosphate(4-) ⇌ D-glyceraldehyde 3-phosphate + glycerone phosphate  (intracellular)
   Genes: Ald1 or Ald2

2. ATP:D-fructose-6-phosphate 1-phosphotransferase (MNXR39694_i), EC 2.7.1.11
   H(+) + D-fructofuranose 1,6-bisphosphate(4-) + ADP ⇌ ATP + beta-D-fructofuranose 6-phosphate(2-)  (intracellular)
   Genes: Pfk or fbp

3. D-Fructose-1,6-bisphosphate 1-phosphohydrolase (MNXR39683_i), EC 3.1.3.11
   H2O + D-fructofuranose 1,6-bisphosphate(4-) ⇌ beta-D-fructofuranose 6-phosphate(2-) + phosphate  (intracellular)
   Genes: fbp or Pfk

4. Acetate:CoA ligase (AMP-forming) (MNXR453_i), EC 6.2.1.1
   diphosphate(3-) + AMP + acetyl-CoA(4-) ⇌ CoA + acetate + ATP  (intracellular)
   Genes: AcCoAS

5. (S)-malate:NAD+ oxidoreductase (MNXR3464_i), EC 1.1.1.299, 1.1.1.37, 1.1.1.38
   H(+) + NADH(2-) + oxaloacetate ⇌ NAD(+) + (S)-malate  (intracellular)
   Genes: Mdh1 or Mdh2 or LOC6605514 or LOC6605515

6. 3-Phospho-D-glycerate:NAD+ 2-oxidoreductase (MNXR4184_i), EC 1.1.1.95
   H(+) + NADH(2-) + 3-phospho-hydroxypyruvate ⇌ 3-phospho-D-glycerate + NAD(+)  (intracellular)
   Genes: LOC6612132

7. 2-Phospho-D-glycerate 2,3-phosphomutase (MNXR4195_i), EC 5.4.2.1, 5.4.2.4
   3-phospho-D-glycerate ⇌ 2-phospho-D-glycerate  (intracellular)
   Genes: Pglym78 or Pglym87

8. 2-phospho-D-glycerate hydro-lyase (phosphoenolpyruvate-forming) (MNXR1898_i), EC 4.2.1.11
   H2O + phosphoenolpyruvate ⇌ 2-phospho-D-glycerate  (intracellular)
   Genes: Eno

9. D-Glycerate:NAD+ 2-oxidoreductase (MNXR2769_i), EC 1.1.1.26, 1.1.1.29, 1.1.1.79, 1.1.1.81
   H(+) + NADH(2-) + 3-hydroxypyruvate ⇌ D-glycerate + NAD(+)  (intracellular)
   Genes: LOC6614018

10. methanol:NAD+ oxidoreductase (MNXR640_i), EC 1.1.1.244
   H(+) + NADH(2-) + formaldehyde ⇌ methanol + NAD(+)  (intracellular)
   Genes: Cat or CatB or Prx6a or Prx6c or Prx6b

11. Methanol:oxygen oxidereductase (MNXR10335_i), EC 1.1.3.13
   hydrogen peroxide + formaldehyde ⇌ methanol + dioxygen  (intracellular)
   Genes: Cat or CatB or Prx6a or Prx6c or Prx6b

12. methanol:ferricytochrome-c oxidoreductase (MNXR14745_i), EC 1.1.2.7
   2 H(+) + 2 ferrocytochrome c + formaldehyde ⇌ methanol + 2 ferricytochrome c  (intracellular)
   Genes: Cat or CatB or Prx6a or Prx6c or Prx6b

13. 3-Phosphoserine:2-oxoglutarate aminotransferase (MNXR32268_i), EC 2.6.1.52
   2-oxoglutarate + O-phospho-L-serine ⇌ 3-phospho-hydroxypyruvate + L-glutamate  (intracellular)
   Genes: LOC6612670

14. O-phospho-L-serine phosphohydrolase (MNXR4486_i), EC 3.1.3.2, 3.1.3.26, 3.1.3.3, 3.1.3.8
   H2O + O-phospho-L-serine ⇌ L-serine + phosphate  (intracellular)
   Genes: aay

15. L-Serine:glyoxylate aminotransferase (MNXR5465_i), EC 2.6.1.45
   L-serine + glyoxylate ⇌ glycine + 3-hydroxypyruvate  (intracellular)
   Genes: Agxt

16. 5,10-Methylenetetrahydrofolate:glycine hydroxymethyltransferase (MNXR2619_i), EC 2.1.2.1
   (6R)-5,10-methylenetetrahydrofolate + H2O + glycine ⇌ L-serine + (6S)-5,6,7,8-tetrahydrofolate  (intracellular)
   Genes: Shmt or LOC6612048

17. phosphate:oxaloacetate carboxy-lyase (adding phosphate;phosphoenolpyruvate-forming) (MNXR4381_i), EC 4.1.1.31
   H(+) + oxaloacetate + phosphate ⇌ CO(2) + H2O + phosphoenolpyruvate  (intracellular)
   Genes: Pepck2 or Pepck1

18. pyruvate:ferredoxin 2-oxidoreductase (CoA-acetylating) (MNXR56605_i), EC 1.2.7.-, 1.2.7.1
   H(+) + CO(2) + reduced ferredoxin + acetyl-CoA(4-) ⇌ CoA + oxidized ferredoxin + pyruvate  (intracellular)
   Genes: Pdha or LOC6612473 or Pdhb or muc or LOC6606140

19. ATP:pyruvate,water phosphotransferase (MNXR4414_i), EC 2.7.9.2
   H2O + pyruvate + ATP ⇌ 2 H(+) + AMP + phosphoenolpyruvate + phosphate  (intracellular)
   Genes: LOC6613153 or LOC6616491 or LOC6606085 or PyK or LOC6607408